One subsystem of EMBL GEMs Natronincola peptidivorans DSM 18979, a genome-scale metabolic model of Natronincola peptidivorans DSM 18979: 3 reactions and 2 genes.
The model file names no subsystems; reactions are grouped by the subsystem or pathway that their identifiers have in BiGG, VMH, KEGG or MetaCyc, so a group may be only a fragment of its pathway.

- H+ [periplasm] + 3 Hydroxyphenylacetic acid [periplasm] => H+ [cytosol] + 3 Hydroxyphenylacetic acid [cytosol]. HPA permease, encoded by WP_090444922.1.
- H+ + NADH + O2 + 3 Hydroxyphenylacetic acid => H2O + NAD+ + 3-4-Dihydroxyphenylacetate in the cytosol. HPA monooxygenase (EC 1.14.14.9), no gene assigned.
- Phenylacetic acid [extracellular space] <=> Phenylacetic acid [periplasm]. Phenylacetic acid transport via outer membrane porin, encoded by WP_090442781.1.

Genes: WP_090444922.1, WP_090442781.1

Subsystem: Aromatic Acid Breakdown